Organism: Flavilitoribacter nigricans DSM 23189 = NBRC 102662. Proteins placed by automatic annotation (unreviewed entries).

Sub-pathway: malonyl-CoA from acetyl-CoA
Step 1 of 1: biotin carboxylase (EC 6.3.4.14). Genes: accC (CRP01_18810, A0A2D0N9C0)
  N(6)-biotinyl-L-lysyl-[protein] + hydrogencarbonate + ATP = N(6)-carboxybiotinyl-L-lysyl-[protein] + ADP + phosphate + H(+) [RHEA:13501]
Step 1 of 1: acetyl-CoA carboxytransferase (EC 2.1.3.15). Genes: accD (CRP01_30325, A0A2D0N3C6), accA (CRP01_22670, A0A2D0N7J3)
  N(6)-carboxybiotinyl-L-lysyl-[protein] + acetyl-CoA = N(6)-biotinyl-L-lysyl-[protein] + malonyl-CoA [RHEA:54728]

Not placed at a step:
Other members. Genes: accC (CRP01_01295, A0A2D0NJ95)

Pathway: malonyl-CoA biosynthesis (lipid metabolism) in Flavilitoribacter nigricans DSM 23189 = NBRC 102662.
